Transcriptional regulation of white adipocyte differentiation

Organism: Danio rerio
Source: Reactome R-DRE-381340; GO: white fat cell differentiation (GO:0050872)

Inferred computationally, by protein orthology, from the curated human pathway; names of forms and residue numbers follow that pathway's proteins.

Part of: Adipogenesis

PMID: 7838715, 10603305, 1840554, 16054042, 17475546, 17060461, 16380219, 18518822, 21082419, 8970730, 20054179, 17956727, 17011499, 7531665, 17139329, 15860371

Steps:

(1) Formation of PPARG:RXRA heterodimer (ARF6 complex)
Equation: PPARG + RXRA (rxraa) → PPARG:RXRA Heterodimer
Compartment: nucleoplasm
Where:
  PPARG:RXRA Heterodimer = complex of PPARG, RXRA (rxraa)
PMID: 17980149, 17011499, 19043829

Participating genes (2): pparg, rxraa